Alanine and Aspartate Metabolism in Thermanaerothrix daxensis GNS 1
Subsystem of EMBL GEMs Thermanaerothrix daxensis GNS 1, a genome-scale metabolic model of Thermanaerothrix daxensis GNS 1. It holds 7 reactions and 9 genes.
The model file names no subsystems; reactions are grouped by the subsystem or pathway that their identifiers have in BiGG, VMH, KEGG or MetaCyc, so a group may be only a fragment of its pathway.

- L-Alanine <-> D-Alanine in the cytosol. Alanine racemase (EC 5.1.1.1), encoded by WP_054522429.1.
- 2-Oxoglutarate + L-Alanine <-> L-Glutamate + Pyruvate in the cytosol. L-alanine transaminase (EC 2.6.1.2), encoded by WP_054520206.1.
- 2-Oxoglutarate + L-Aspartate <-> L-Glutamate + Oxaloacetate in the cytosol. Aspartate transaminase (EC 2.6.1.1), encoded by WP_054520463.1 or WP_054521546.1 or WP_054521804.1 or WP_083461942.1.
- L-Alanine + Oxaloacetate <-> L-Aspartate + Pyruvate in the cytosol. E L-alanine-alpha-keto acid aminotransferase (EC 2.6.1.12), encoded by WP_054521804.1.
- L-Aspartate + ATP + L-Glutamine + H2O -> AMP + L-Asparagine + L-Glutamate + H+ + Diphosphate in the cytosol. Asparagine synthase (glutamine-hydrolysing) (EC 6.3.5.4), encoded by WP_083461738.1.
- L-Aspartate -> Fumarate + Ammonium in the cytosol. L-aspartase (EC 4.3.1.1), encoded by WP_054521700.1.
- 4-Phospho-L-aspartate + H+ + NADPH -> L-Aspartate 4-semialdehyde + NADP+ + Phosphate in the cytosol. Aspartate semialdehyde dehydrogenase  irreversible (EC 1.2.1.11), encoded by WP_054521189.1.

Genes: WP_054522429.1, WP_054520206.1, WP_054521189.1, WP_083461738.1, WP_054521700.1, WP_054520463.1, WP_054521546.1, WP_054521804.1, WP_083461942.1